# Solute transport > carrier-mediated transport > DMT superfamily > NST-TPT group > phosphometabolite transporter (KVAG)

Organism: Brachypodium distachyon
Source: MapMan bin assignment (PLAZA 5.0)

Genes assigned to this bin (2):
- LOC100845965 (UDP-galactose transporter 1)
- LOC100827694 (UDP-galactose transporter 1)

Identifier: 24.2.1.1.2
Parent bin: Solute transport > carrier-mediated transport > DMT superfamily > NST-TPT group
